L-valine degradation I

Organism: Theobroma cacao
Source: CocoaCyc enzyme list, placed on PMN pathways by enzyme name (computationally predicted pathway/genome database)

Identifier: VALDEG-PWY
Pathway class: L-valine Degradation
Linked pathways: 3-methyl-2-oxobutanoate -> phosphopantothenate biosynthesis I
Evidence in the reference record: computational

Summary (from the reference record of this pathway):
In plants the branched-chain amino acids, leucine, isoleucine and valine, can be broken down. The end products of the catabolic pathways, acetyl-CoA, propionyl-CoA and acetoacetate, enter the TCA cycle to generate energy. The branched-chain amino acids promote their own degradations, but only during seed germination, senescence, or under sugar starvation. It suggests the degradation pathways provide alternative carbon sources for the plant during severe conditions. In addition, the branched-chain amino acids and their derived alpha-keto acids are cytotoxic. Thus the degradation pathways may be an important detoxification mechanism to prevent their build-up. Degradation of the three branched-chain amino acids shares the same enzymes for the initial steps. All the Arabidopsis enzymes for leucine degradation have been detected in mitochondria[PMID 14764908], suggesting a mitochondrial location of the pathway. A few later step enzymes for isoleucine and valine degradation were not detected in this organelle. Rather, they were found in peroxisomes. It is possible that the degradation of isoleucine and valine spans mitochondria and peroxisomes in Arabidopsis[PMID 14764908]. In some other plants including mung bean and sunflower, isolated peroxisomes can convert labeled branched-chain amino acids to propionyl- and acetyl-CoAs. It indicates peroxisomes could be the sole location of branched-chain amino acid degradation pathways in certain species[PMID 16666252, 16667190].

Reactions in order:
1. L-valine + 2-oxoglutarate <=> L-glutamate + 3-methyl-2-oxobutanoate (EC 2.6.1.42; BRANCHED-CHAINAMINOTRANSFERVAL-RXN)
   no enzyme is linked to this step in the database
2. 3-methyl-2-oxobutanoate + coenzyme A + NAD+ => isobutanoyl-CoA + CO2 + NADH (EC 1.2.1.25; 1.2.1.25-RXN)
   no enzyme is linked to this step in the database
3. isobutanoyl-CoA + an oxidized electron-transfer flavoprotein + H+ => methylacrylyl-CoA + a reduced electron-transfer flavoprotein (EC 1.3.8.5; MEPROPCOA-FAD-RXN)
   no enzyme is linked to this step in the database
4. methylacrylyl-CoA + H2O => (S)-3-hydroxy-isobutanoyl-CoA (EC 4.2.1.17; METHYLACYLYLCOA-HYDROXY-RXN)
   no enzyme is linked to this step in the database
5. (S)-3-hydroxy-isobutanoyl-CoA + H2O => (S)-3-hydroxy-isobutanoate + H+ + coenzyme A (EC 3.1.2.4; 3-HYDROXYISOBUTYRYL-COA-HYDROLASE-RXN)
   enzyme: 3-hydroxyisobutyryl-CoA hydrolase, encoded by Thecc.01G387000, Thecc.01G173000, Thecc.09G015900, Thecc.02G156300, Thecc.09G114500, Thecc.03G249500, Thecc.04G063400, Thecc.02G155800
6. (S)-3-hydroxy-isobutanoate + NAD+ => H+ + NADH + (S)-methylmalonate-semialdehyde (EC 1.1.1.31; 3-HYDROXYISOBUTYRATE-DEHYDROGENASE-RXN)
   enzyme: 3-hydroxyisobutyrate dehydrogenase, encoded by Thecc.06G004300
7. (S)-methylmalonate-semialdehyde + coenzyme A + NAD+ + H2O => propanoyl-CoA + hydrogen carbonate + NADH + H+ (EC 1.2.1.27; RXN-11213)
   enzyme: methylmalonate-semialdehyde dehydrogenase, encoded by Thecc.01G088000, Thecc.02G127000, Thecc.02G126900
8. L-glutamate + (S)-methylmalonate-semialdehyde <=> 2-oxoglutarate + (S)-3-amino-2-methylpropanoate (EC 2.6.1.22; 2.6.1.22-RXN)
   no enzyme is linked to this step in the database
   follows step 6

Genes (12): Thecc.01G387000, Thecc.01G173000, Thecc.09G015900, Thecc.02G156300, Thecc.09G114500, Thecc.03G249500, Thecc.04G063400, Thecc.02G155800, Thecc.06G004300, Thecc.01G088000, Thecc.02G127000, Thecc.02G126900
